Pinene, camphor and geraniol degradation - Chromobacterium vaccinii
KEGG pathway cvc00907
Organism: Chromobacterium vaccinii (Prokaryotes > Bacteria > Betaproteobacteria > Chromobacterium)
The steps and any description are KEGG's general ones. This genome's genes are matched to them by orthology.
Only part of this genome's gene assignments is listed here.
Class: Metabolism > Metabolism of terpenoids and polyketides

[Reactions]
3-Hydroxy-3-(4-methylpent-3-en-1-yl)glutaryl-CoA => 7-Methyl-3-oxo-6-octenoyl-CoA. 3-Hydroxy-3-(4-methylpent-3-en-1-yl)glutaryl-CoA <=> 7-Methyl-3-oxo-6-octenoyl-CoA + Acetate (R08090, EC 4.1.3.4). Catalysed by hydroxymethylglutaryl-CoA lyase: BKX93_21990.
7-Methyl-3-oxo-6-octenoyl-CoA => 5-Methylhex-4-enoyl-CoA. 7-Methyl-3-oxo-6-octenoyl-CoA + CoA <=> 5-Methylhex-4-enoyl-CoA + Acetyl-CoA (R08091, EC 2.3.1.16). Catalysed by acetyl-CoA acyltransferase: BKX93_04135.
5-Methyl-3-oxo-4-hexenoyl-CoA => 3-Methylcrotonyl-CoA. 5-Methyl-3-oxo-4-hexenoyl-CoA + CoA <=> 3-Methylcrotonyl-CoA + Acetyl-CoA (R08095, EC 2.3.1.16). Catalysed by acetyl-CoA acyltransferase: BKX93_04135.
